Protoheme biosynthesis in Modestobacter caceresii

Class: Porphyrin-containing compound metabolism. Proteins placed by automatic annotation (unreviewed entries).

Member: coproporphyrinogen III oxidase (coproporphyrin-forming) (EC 1.3.3.15). Genes: IN07_19875 (A0A098Y653)
  coproporphyrinogen III + 3 O2 = coproporphyrin III + 3 H2O2 [RHEA:43436]
Member: coproporphyrin ferrochelatase (EC 4.99.1.9). Genes: cpfC (IN07_18795, A0A098Y3M5)
  Fe-coproporphyrin III + 2 H(+) = coproporphyrin III + Fe(2+) [RHEA:49572]
